Organism: Beta vulgaris
Source: MapMan bin assignment (PLAZA 5.0)

Scaffold component GANP/SAC3 (3):
EL10Ac4g08839, EL10Ac2g03504, EL10As5g23527

Component PCID2/Thp1 (1):
EL10Ac8g19227

Centrin component (1):
EL10Ac4g09665

Component DSS1/Sem1 (1):
EL10Ac5g10777

MapMan bin: RNA processing > messenger ribonucleoparticle (mRNP) export > TREX-2 mRNP trafficking complex
Identifier: 16.10.2
Parent bin: RNA processing > messenger ribonucleoparticle (mRNP) export
Child terms with annotated genes: RNA processing > messenger ribonucleoparticle (mRNP) export > TREX-2 mRNP trafficking complex > scaffold component GANP/SAC3 (3); RNA processing > messenger ribonucleoparticle (mRNP) export > TREX-2 mRNP trafficking complex > component PCID2/Thp1 (1); RNA processing > messenger ribonucleoparticle (mRNP) export > TREX-2 mRNP trafficking complex > centrin component CEN1/2 (1); RNA processing > messenger ribonucleoparticle (mRNP) export > TREX-2 mRNP trafficking complex > component DSS1/Sem1 (1)
